nicotine degradation IV in Paragemmobacter aquarius
Subsystem of Gemmobacter-aquarius (paromita98/RECONSTRUCTION-OF-GENOME-SCALE-METABOLIC-MODEL), a genome-scale metabolic model of Paragemmobacter aquarius. It holds 3 reactions and 2 genes.

1. N,N-dimethylaniline,NADPH:oxygen oxidoreductase(N-oxide-forming) (rxn02398_c0), EC 1.14.13.8, 1.13.12.11
   H+ + O2 + NADPH + N,N-Dimethylaniline ⇌ H2O + NADP + N,N-Dimethylaniline N-oxide  (cytosol)
   Genes: NZ_CP028918_1_2315122_2313920
   KEGG R03344; MetaNetX MNXR108107

2. N,N,N-trimethylamine,NADPH:oxygen oxidoreductase (N-oxide-forming) (rxn03899_c0), EC 1.14.13.148
   O2 + NADH + (CH3)3N → H2O + NAD + (CH3)3NO  (cytosol)
   Genes: NZ_CP028918_1_1408980_1410302 or NZ_CP028918_1_2315122_2313920

3. tamoxifen,NADPH:oxygen oxidoreductase (N-oxide-forming) (rxn11794_c0), EC 1.14.13.8, 1.13.12.11
   O2 + NADPH + Tamoxifen ⇌ H2O + NADP + Tamoxifen N-oxide  (cytosol)
   Genes: NZ_CP028918_1_2315122_2313920
   KEGG R08266; MetaNetX MNXR111821